MapMan bin: Cell wall organisation > pectin > rhamnogalacturonan I > modification and degradation > glycosyltransferase (MUCI70)
Species: Daucus carota
Database: MapMan bin assignment (PLAZA 5.0)
Identifier: 21.3.2.2.5
Parent bin: Cell wall organisation > pectin > rhamnogalacturonan I > modification and degradation

Genes assigned to this bin (1):
- DCAR_019553
